EMBL GEMs Bacillus ndiopicus: Transport, Outer Membrane
Organism: Bacillus ndiopicus
12 reactions and 1 gene.
The model file names no subsystems; reactions are grouped by the subsystem or pathway that their identifiers have in BiGG, VMH, KEGG or MetaCyc, so a group may be only a fragment of its pathway.

1. 3-methylbutanoic acid transport via diffusion (extracellular to periplasm) (3MBtex)
   3-Methylbutanoic acid [extracellular space] ⇌ 3-Methylbutanoic acid [periplasm]
   Genes: WP_042478897.1

2. 4-hydroxybenzaldehyde transport via diffusion (extracellular to periplasm) (4HBALDtex)
   4-Hydroxybenzaldehyde [extracellular space] ⇌ 4-Hydroxybenzaldehyde [periplasm]
   Genes: WP_042478897.1

3. 4-Hydroxybenzoate transport (extracellular) (4HBZtex)
   4-Hydroxybenzoate [extracellular space] ⇌ 4-Hydroxybenzoate [periplasm]
   Genes: WP_042478897.1

4. Arsenate transporter (extracellular to periplasm) (ASO4tex)
   Arsenate [extracellular space] ⇌ Arsenate [periplasm]
   Genes: WP_042478897.1

5. Benzyl alcohol transport via diffusion (extraorganism to periplasm) (BZALCtex)
   Benzyl alcohol [periplasm] ⇌ Benzyl alcohol [extracellular space]
   Genes: WP_042478897.1

6. Benzoate transport via diffusion (extracellular to periplasm) (BZtex)
   Benzoate [extracellular space] ⇌ Benzoate [periplasm]
   Genes: WP_042478897.1

7. Cromate transport via diffusion (extracellular to periplasm) (CRO4tex)
   Chromate [extracellular space] ⇌ Chromate [periplasm]
   Genes: WP_042478897.1

8. Guanine transport via diffusion (extracellular to periplasm) (GUAtex)
   Guanine [extracellular space] ⇌ Guanine [periplasm]
   Genes: WP_042478897.1

9. 4-hydroxyphenylacetate transport via diffusion (extracellular to periplasm) (HPAtex)
   4-Hydroxyphenylacetate [extracellular space] ⇌ 4-Hydroxyphenylacetate [periplasm]

10. Oxalate:Formate antiporter (extracellular to periplasm) (OXFOtex)
   Oxalate [extracellular space] ⇌ Oxalate [periplasm]
   Genes: WP_042478897.1

11. Protoheme transport irreversible out via diffusion (periplasm to extracellular) (PHEMEtiex)
   Protoheme [periplasm] → Protoheme [extracellular space]

12. Toluene  outer membrane porin transport (TOLtex)
   Toluene [extracellular space] ⇌ Toluene [periplasm]
   Genes: WP_042478897.1